A KEGG organism pathway
Organism: Peribacillus sp. R9-11 (Prokaryotes > Bacteria > Bacilli > Peribacillus)
The steps and any description are KEGG's general ones. This genome's genes are matched to them by orthology.

Reaction sequence 1:
(1) beta-D-Glucose 6-phosphate => D-Glucono-1,5-lactone 6-phosphate. beta-D-Glucose 6-phosphate + NADP+ <=> D-Glucono-1,5-lactone 6-phosphate + NADPH + H+ (R02736, EC 1.1.1.363, 1.1.1.49). Catalysed by glucose-6-phosphate 1-dehydrogenase: zwf (RE409_18465), zwf (RE409_29065). Alternatively: beta-D-Glucose 6-phosphate + NAD+ <=> D-Glucono-1,5-lactone 6-phosphate + NADH + H+ (R10907, EC 1.1.1.363). Catalysed by glucose-6-phosphate 1-dehydrogenase: zwf.
(2) D-Glucono-1,5-lactone 6-phosphate => 6-Phospho-D-gluconate. D-Glucono-1,5-lactone 6-phosphate + H2O <=> 6-Phospho-D-gluconate (R02035, EC 3.1.1.31). Catalysed by 6-phosphogluconolactonase: RE409_15745.
(3) 6-Phospho-D-gluconate => D-Ribulose 5-phosphate. 6-Phospho-D-gluconate + NADP+ <=> D-Ribulose 5-phosphate + CO2 + NADPH + H+ (R01528, EC 1.1.1.44). Catalysed by 6-phosphogluconate dehydrogenase: gnd (RE409_01725), gndA (RE409_18475), gnd (RE409_29070). Alternatively: 6-Phospho-D-gluconate + NAD+ <=> D-Ribulose 5-phosphate + CO2 + NADH + H+ (R10221, EC 1.1.1.343). Catalysed by 6-phosphogluconate dehydrogenase: gnd, gndA.
(4) D-Ribulose 5-phosphate <=> D-Xylulose 5-phosphate (R01529, EC 5.1.3.1). Catalysed by ribulose-phosphate 3-epimerase: rpe (RE409_08530).
(5) From the product of step 3: D-Ribulose 5-phosphate <=> D-Ribose 5-phosphate. D-Ribose 5-phosphate <=> D-Ribulose 5-phosphate (R01056, EC 5.3.1.6). Catalysed by ribose 5-phosphate isomerase B: rpiB (RE409_26620).
(6) D-Ribose 5-phosphate + D-Xylulose 5-phosphate <=> Sedoheptulose 7-phosphate + D-Glyceraldehyde 3-phosphate. Sedoheptulose 7-phosphate + D-Glyceraldehyde 3-phosphate <=> D-Ribose 5-phosphate + D-Xylulose 5-phosphate (R01641, EC 2.2.1.1). Catalysed by transketolase: tkt (RE409_10430).
(7) Sedoheptulose 7-phosphate + D-Glyceraldehyde 3-phosphate <=> D-Erythrose 4-phosphate + D-Fructose 6-phosphate (R08575, EC 2.2.1.2). Catalysed by transaldolase: fsa (RE409_26755).
(8) D-Erythrose 4-phosphate + D-Xylulose 5-phosphate <=> D-Fructose 6-phosphate + D-Glyceraldehyde 3-phosphate. D-Fructose 6-phosphate + D-Glyceraldehyde 3-phosphate <=> D-Erythrose 4-phosphate + D-Xylulose 5-phosphate (R01067, EC 2.2.1.1). Catalysed by transketolase: tkt.
(9) D-Fructose 6-phosphate <=> alpha-D-Glucose 6-phosphate. alpha-D-Glucose 6-phosphate <=> D-Fructose 6-phosphate (R13199, EC 5.3.1.9). Catalysed by glucose-6-phosphate isomerase: RE409_25065.
(10) alpha-D-Glucose 6-phosphate <=> beta-D-Glucose 6-phosphate (R02739, EC 5.3.1.9). Catalysed by glucose-6-phosphate isomerase: RE409_25065.

Reaction sequence 2:
(1) D-Ribulose 5-phosphate + Formaldehyde <=> D-arabino-Hex-3-ulose 6-phosphate (R05338, EC 4.1.2.43). Catalysed by 3-hexulose-6-phosphate synthase: hxlA (RE409_23590), hxlA (RE409_27875), hxlA (RE409_29050).
(2) D-arabino-Hex-3-ulose 6-phosphate <=> D-Fructose 6-phosphate (R05339, EC 5.3.1.27). Catalysed by 6-phospho-3-hexuloisomerase: hxlB (RE409_23585), hxlB (RE409_27880), hxlB (RE409_29045).
(3) D-Fructose 6-phosphate => D-Fructose 1,6-bisphosphate. ATP + D-Fructose 6-phosphate <=> ADP + D-Fructose 1,6-bisphosphate (R00756, EC 2.7.1.11). Catalysed by 6-phosphofructokinase 1: pfkA (RE409_20770).
(4) D-Fructose 1,6-bisphosphate <=> D-Glyceraldehyde 3-phosphate. D-Fructose 1,6-bisphosphate <=> Glycerone phosphate + D-Glyceraldehyde 3-phosphate (R01068, EC 4.1.2.13). Catalysed by fructose-bisphosphate aldolase, class II: RE409_04585, RE409_26760.

Further reactions:
- 2-Dehydro-3-deoxy-6-phospho-D-gluconate <=> D-Glyceraldehyde 3-phosphate + Pyruvate (R05605, EC 4.1.2.14). Catalysed by 2-dehydro-3-deoxyphosphogluconate aldolase / (4S)-4-hydroxy-2-oxoglutarate aldolase: RE409_15955, RE409_16005.
- D-Ribose 5-phosphate <=> 5-Phospho-alpha-D-ribose 1-diphosphate. ATP + D-Ribose 5-phosphate <=> AMP + 5-Phospho-alpha-D-ribose 1-diphosphate (R01049, EC 2.7.6.1). Catalysed by ribose-phosphate pyrophosphokinase: RE409_00300.
- 2-Dehydro-3-deoxy-D-gluconate => 2-Dehydro-3-deoxy-6-phospho-D-gluconate. ATP + 2-Dehydro-3-deoxy-D-gluconate <=> ADP + 2-Dehydro-3-deoxy-6-phospho-D-gluconate (R01541, EC 2.7.1.45). Catalysed by 2-dehydro-3-deoxygluconokinase: RE409_12665, RE409_15970, RE409_16010, RE409_23600.
- D-Fructose 1,6-bisphosphate => D-Fructose 6-phosphate. D-Fructose 1,6-bisphosphate + H2O <=> D-Fructose 6-phosphate + Orthophosphate (R00762, EC 3.1.3.11). Catalysed by fructose-1,6-bisphosphatase II: glpX (RE409_26745).
- alpha-D-Glucose 6-phosphate <=> beta-D-Fructose 6-phosphate (R02740, EC 5.3.1.9). Catalysed by glucose-6-phosphate isomerase: RE409_25065.
- D-Gluconic acid => 6-Phospho-D-gluconate. ATP + D-Gluconic acid <=> ADP + 6-Phospho-D-gluconate (R01737, EC 2.7.1.12). Catalysed by gluconokinase: gntK (RE409_01715), gntK (RE409_27010).
- D-Gluconic acid <=> 2-Keto-D-gluconic acid. D-Gluconic acid + NADP+ <=> 2-Keto-D-gluconic acid + NADPH + H+ (R01739, EC 1.1.1.215). Catalysed by glyoxylate/hydroxypyruvate/2-ketogluconate reductase: RE409_10470.
- D-Ribose <=> D-Ribose 5-phosphate. ATP + D-Ribose <=> ADP + D-Ribose 5-phosphate (R01051, EC 2.7.1.15). Catalysed by ribokinase: rbsK (RE409_27435).
- alpha-D-Ribose 1-phosphate <=> D-Ribose 5-phosphate (R01057, EC 5.4.2.2, 5.4.2.7). Catalysed by phosphoglucomutase: RE409_05265; phosphopentomutase: deoB (RE409_18305).
- beta-D-Glucose <=> D-Glucono-1,5-lactone. beta-D-Glucose + NAD+ <=> D-Glucono-1,5-lactone + NADH + H+ (R01520, EC 1.1.1.47). Catalysed by glucose 1-dehydrogenase: RE409_05115.
- beta-D-Glucose <=> D-Glucono-1,5-lactone. beta-D-Glucose + NADP+ <=> D-Glucono-1,5-lactone + NADPH + H+ (R01521, EC 1.1.1.47). Catalysed by glucose 1-dehydrogenase: RE409_05115.
- 2-Deoxy-D-ribose 1-phosphate <=> 2-Deoxy-D-ribose 5-phosphate (R02749, EC 5.4.2.7). Catalysed by phosphopentomutase: deoB.
- 2-Deoxy-D-ribose 5-phosphate <=> D-Glyceraldehyde 3-phosphate. 2-Deoxy-D-ribose 5-phosphate <=> D-Glyceraldehyde 3-phosphate + Acetaldehyde (R01066, EC 4.1.2.4). Catalysed by deoxyribose-phosphate aldolase: deoC (RE409_19190), deoC (RE409_28150), deoC (RE409_29505).
- Deoxyribose <=> 2-Deoxy-D-ribose 5-phosphate. 2-Deoxy-D-ribose 5-phosphate + ADP <=> Deoxyribose + ATP (R02750, EC 2.7.1.15, 2.7.1.229). Catalysed by ribokinase: rbsK; deoxyribokinase: rbsK (RE409_28135).

This pathway is Pentose phosphate pathway - Peribacillus sp. R9-11.
KEGG pathway peri00030
Class: Metabolism > Carbohydrate metabolism

The pentose phosphate pathway is a process of glucose turnover that produces NADPH as reducing equivalents and pentoses as essential parts of nucleotides. There are two different phases in the pathway. One is irreversible oxidative phase in which glucose-6P is converted to ribulose-5P by oxidative decarboxylation, and NADPH is generated. The other is reversible non-oxidative phase in which phosphorylated sugars are interconverted to generate xylulose-5P, ribulose-5P, and ribose-5P. Phosphoribosyl pyrophosphate (PRPP) formed from ribose-5P is an activated compound used in the biosynthesis of histidine and purine/pyrimidine nucleotides. This pathway map also shows the Entner-Doudoroff pathway where 6-P-gluconate is dehydrated and then cleaved into pyruvate and glyceraldehyde-3P.

Modules complete in this genome:
- Formaldehyde assimilation, ribulose monophosphate pathway (M00345)
- Pentose phosphate pathway (Pentose phosphate cycle) (M00004)
- PRPP biosynthesis, ribose-5P => PRPP (M00005)
- Pentose phosphate pathway, oxidative phase, glucose-6P => ribulose-5P (M00006)
- Pentose phosphate pathway, non-oxidative phase, fructose-6P => ribose-5P (M00007)
- Galacturonate degradation, bacteria, galacturonate => pyruvate + glyceraldehyde-3P (M00631)
